Organism: Anaerobium acetethylicum. Proteins placed by automatic annotation (unreviewed entries).

Sub-pathway: S-adenosylmethioninamine from S-adenosyl-L-methionine
Step 1 of 1: adenosylmethionine decarboxylase (EC 4.1.1.50). Genes: speD (SAMN05421730_1003180, A0A1D3TR48)
  S-adenosyl-L-methionine + H(+) = S-adenosyl 3-(methylsulfanyl)propylamine + CO2 [RHEA:15981]

Pathway: S-adenosylmethioninamine biosynthesis (amine and polyamine biosynthesis) in Anaerobium acetethylicum.
